A KEGG organism pathway
Organism: Prosthecochloris sp. GSB1 (Prokaryotes > Bacteria > Chlorobiota > Prosthecochloris)
Projected from a reference pathway through KEGG orthologs, so not all of it need apply to this organism.

[Reaction sequence 1]
1. D-Fructose 6-phosphate <=> D-Mannose 6-phosphate. D-Mannose 6-phosphate <=> D-Fructose 6-phosphate (R00772, EC 5.3.1.8). Catalysed by mannose-1-phosphate guanylyltransferase / mannose-6-phosphate isomerase: CHL67_02665.
2. D-Mannose 6-phosphate <=> D-Mannose 1-phosphate (R01818, EC 5.4.2.8). Catalysed by phosphomannomutase: glmM (CHL67_02145).
3. D-Mannose 1-phosphate <=> GDP-mannose. GTP + D-Mannose 1-phosphate <=> Diphosphate + GDP-mannose (R00885, EC 2.7.7.13). Catalysed by mannose-1-phosphate guanylyltransferase: CHL67_01190; mannose-1-phosphate guanylyltransferase: CHL67_10725; mannose-1-phosphate guanylyltransferase / mannose-6-phosphate isomerase: CHL67_02665.

[Reaction sequence 2]
1. UDP-glucose => UDP-glucuronate. UDP-glucose + H2O + 2 NAD+ <=> UDP-glucuronate + 2 NADH + 2 H+ (R00286, EC 1.1.1.22). Catalysed by UDPglucose 6-dehydrogenase: CHL67_06365.
2. UDP-glucuronate <=> UDP-D-galacturonate (R01385, EC 5.1.3.6). Catalysed by UDP-glucuronate 4-epimerase: CHL67_03845.

[Reaction sequence 3 (genes listed for only part of it)]
1. D-Fructose 6-phosphate => D-Glucosamine 6-phosphate. L-Glutamine + D-Fructose 6-phosphate <=> L-Glutamate + D-Glucosamine 6-phosphate (R00768, EC 2.6.1.16). Catalysed by glutamine---fructose-6-phosphate transaminase (isomerizing): glmS (CHL67_00535).
2. D-Glucosamine 6-phosphate <=> alpha-D-Glucosamine 1-phosphate. Reaction R02060. No gene is listed for this step.
3. alpha-D-Glucosamine 1-phosphate => N-Acetyl-alpha-D-glucosamine 1-phosphate. Reaction R05332. No gene is listed for this step.
4. N-Acetyl-alpha-D-glucosamine 1-phosphate => UDP-N-acetyl-alpha-D-glucosamine. Reaction R00416. No gene is listed for this step.
5. UDP-N-acetyl-alpha-D-glucosamine => UDP-N-acetyl-3-(1-carboxyvinyl)-D-glucosamine. Phosphoenolpyruvate + UDP-N-acetyl-alpha-D-glucosamine <=> UDP-N-acetyl-3-(1-carboxyvinyl)-D-glucosamine + Orthophosphate (R00660, EC 2.5.1.7). Catalysed by UDP-N-acetylglucosamine 1-carboxyvinyltransferase: murA (CHL67_08240).
6. UDP-N-acetyl-3-(1-carboxyvinyl)-D-glucosamine => UDP-N-acetylmuramate. UDP-N-acetylmuramate + NAD+ <=> UDP-N-acetyl-3-(1-carboxyvinyl)-D-glucosamine + NADH + H+ (R03191, EC 1.3.1.98). Catalysed by UDP-N-acetylmuramate dehydrogenase: CHL67_11680. Alternatively: UDP-N-acetylmuramate + NADP+ <=> UDP-N-acetyl-3-(1-carboxyvinyl)-D-glucosamine + NADPH + H+ (R03192, EC 1.3.1.98). Catalysed by UDP-N-acetylmuramate dehydrogenase: CHL67_11680.

[Further reactions]
- N-Acetylmuramate => N-Acetylmuramic acid alpha-1-phosphate. N-Acetylmuramate + ATP <=> N-Acetylmuramic acid alpha-1-phosphate + ADP (R11024, EC 2.7.1.221). Catalysed by N-acetylmuramate 1-kinase: CHL67_01195.
- alpha-D-Glucose 6-phosphate <=> D-Glucose 1-phosphate. D-Glucose 1-phosphate <=> alpha-D-Glucose 6-phosphate (R00959, EC 5.4.2.2). Catalysed by phosphoglucomutase: CHL67_06725.
- UDP-glucuronate => UDP-D-xylose. UDP-glucuronate <=> UDP-D-xylose + CO2 (R01384, EC 4.1.1.35). Catalysed by UDP-glucuronate decarboxylase: CHL67_01850.
- UDP-glucose <=> UDP-alpha-D-galactose (R00291, EC 5.1.3.2). Catalysed by UDP-glucose 4-epimerase: galE (CHL67_11620).
- N-Acetyl-D-glucosamine => N-Acetyl-alpha-D-glucosamine 1-phosphate. N-Acetyl-D-glucosamine + ATP <=> N-Acetyl-alpha-D-glucosamine 1-phosphate + ADP (R08968, EC 2.7.1.162, 2.7.1.-). Catalysed by N-acetylmuramate 1-kinase: CHL67_01195.
- Chitobiose => N-Acetyl-D-glucosamine. Chitobiose + H2O <=> 2 N-Acetyl-D-glucosamine (R00022, EC 3.2.1.52). Catalysed by beta-N-acetylhexosaminidase: CHL67_00830, CHL67_11315.
- alpha-D-Glucose 6-phosphate <=> beta-D-Fructose 6-phosphate (R02740, EC 5.3.1.9). Catalysed by glucose-6-phosphate isomerase: CHL67_04780.
- alpha-D-Glucose 6-phosphate <=> D-Fructose 6-phosphate (R13199, EC 5.3.1.9). Catalysed by glucose-6-phosphate isomerase: CHL67_04780.
- GDP-L-fucose <=> GDP-4-dehydro-6-deoxy-D-mannose. GDP-L-fucose + NADP+ <=> GDP-4-dehydro-6-deoxy-D-mannose + NADPH + H+ (R05692, EC 1.1.1.271). Catalysed by GDP-L-fucose synthase: CHL67_02500.

[Other genes on the map]
- CHL67_02515: dTDP-6-deoxy-3,4-keto-hexulose isomerase [K13018; EC 2.3.1.201]
- CHL67_01825: GDP-mannose 4,6-dehydratase [K01711; EC 4.2.1.47]
- gmd (CHL67_01830): GDP-mannose 4,6-dehydratase [K01711; EC 4.2.1.47]
- gmd (CHL67_02495): GDP-mannose 4,6-dehydratase [K01711; EC 4.2.1.47]

This pathway is Amino sugar and nucleotide sugar metabolism - Prosthecochloris sp. GSB1.
KEGG pathway pros00520
Class: Metabolism > Glycan biosynthesis and metabolism

[Modules complete in this genome]
- UDP-GlcA/GalA biosynthesis, UDP-Glc => UDP-GlcA => UDP-GalA (M00999)
- GDP-Man biosynthesis, Fru-6P => GDP-Man (M01000)
